# Oxidative phosphorylation - Microbulbifer hydrolyticus
KEGG pathway mhyd00190
Organism: Microbulbifer hydrolyticus (Prokaryotes > Bacteria > other Gammaproteobacteria > Microbulbifer)
Genes are placed on KEGG's reference pathway by orthology. The organism may not use every step.
Class: Metabolism > Energy metabolism

Reactions:
- Succinate + Quinone => Fumarate + Hydroquinone. Quinone + Succinate <=> Hydroquinone + Fumarate (R02164, EC 1.3.5.1). Catalysed by succinate dehydrogenase flavoprotein subunit: GTQ55_05355; succinate dehydrogenase iron-sulfur subunit: sdhB (GTQ55_05360); succinate dehydrogenase cytochrome b subunit: sdhC (GTQ55_05345); succinate dehydrogenase membrane anchor subunit: sdhD (GTQ55_05350).

Other genes on the map:
- GTQ55_15140: FAD-dependent oxidoreductase [K03885; EC 1.6.5.9]
- petA (GTQ55_13220): ubiquinol-cytochrome c reductase iron-sulfur subunit [K00411; EC 7.1.1.8]
- GTQ55_13215: ubiquinol-cytochrome c reductase [K00412]
- GTQ55_17520: protoheme IX farnesyltransferase [K02257; EC 2.5.1.141]
- GTQ55_17545: cytochrome c oxidase subunit 3 [K02276; EC 7.1.1.9]
- ctaD (GTQ55_17555): cytochrome c oxidase subunit I [K02274; EC 7.1.1.9]
- coxB (GTQ55_17560): cytochrome c oxidase subunit II [K02275; EC 7.1.1.9]
- GTQ55_17550: cytochrome c oxidase assembly protein [K02258]
- GTQ55_17525: heme A synthase [K02259; EC 1.17.99.9]
- ccoN (GTQ55_05850): cytochrome-c oxidase, cbb3-type subunit I [K00404; EC 7.1.1.9]
- ccoO (GTQ55_05855): cytochrome-c oxidase, cbb3-type subunit II [K00405]
- GTQ55_05860: CcoQ/FixQ family Cbb3-type cytochrome c oxidase assembly chaperone [K00407]
- ccoP (GTQ55_05865): cytochrome-c oxidase, cbb3-type subunit III [K00406]
- GTQ55_00175: cytochrome ubiquinol oxidase subunit I [K00425; EC 7.1.1.7]
- GTQ55_03845: cytochrome ubiquinol oxidase subunit I [K00425; EC 7.1.1.7]
- cydB (GTQ55_00180): cytochrome d ubiquinol oxidase subunit II [K00426; EC 7.1.1.7]
- GTQ55_03840: cytochrome BD ubiquinol oxidase subunit II [K00426; EC 7.1.1.7]
- atpA (GTQ55_00080): F0F1 ATP synthase subunit alpha [K02111; EC 7.1.2.2, 7.2.2.1]
- GTQ55_08995: F0F1 ATP synthase subunit alpha [K02111; EC 7.1.2.2, 7.2.2.1]
- atpD (GTQ55_00090): F0F1 ATP synthase subunit beta [K02112; EC 7.1.2.2, 7.2.2.1]
- GTQ55_08965: F0F1 ATP synthase subunit beta [K02112; EC 7.1.2.2, 7.2.2.1]
- atpG (GTQ55_00085): F0F1 ATP synthase subunit gamma [K02115]
- GTQ55_09000: F0F1 ATP synthase subunit gamma [K02115]
- GTQ55_00075: F0F1 ATP synthase subunit delta [K02113]
- GTQ55_00095: F0F1 ATP synthase subunit epsilon [K02114]
- GTQ55_08970: F0F1 ATP synthase subunit epsilon [K02114]
- atpB (GTQ55_00060): F0F1 ATP synthase subunit A [K02108]
- GTQ55_08980: F0F1 ATP synthase subunit A [K02108]
- GTQ55_00070: F0F1 ATP synthase subunit B [K02109]
- GTQ55_08990: ATPase [K02109]
- atpE (GTQ55_00065): F0F1 ATP synthase subunit C [K02110]
- atpE (GTQ55_08985): ATP synthase F0 subunit C [K02110]
- GTQ55_13445: inorganic diphosphatase [K01507; EC 3.6.1.1]
- ppk1 (GTQ55_14955): polyphosphate kinase 1 [K00937; EC 2.7.4.1]

Compounds on the reference map, across all species:
H2O; ATP; NAD+; NADH; Oxygen; ADP; Orthophosphate; Diphosphate; Succinate; H+; Fumarate; Triphosphate

Modules complete in this genome:
- Cytochrome c oxidase, cbb3-type (M00156)
- Succinate dehydrogenase, prokaryotes (M00149)
- Cytochrome c oxidase, prokaryotes (M00155)
- F-type ATPase, prokaryotes and chloroplasts (M00157)
